Organism: Selaginella moellendorffii
Source: MapMan bin assignment (PLAZA 5.0)

Dynamin (2):
SMO364G0329, SMO116G0048

MapMan bin: Vesicle trafficking > post-Golgi trafficking > clathrin coated vesicle (CCV) machinery > CCV plasma membrane detachment
Identifier: 22.3.1.9
Parent bin: Vesicle trafficking > post-Golgi trafficking > clathrin coated vesicle (CCV) machinery
Child terms with annotated genes: Vesicle trafficking > post-Golgi trafficking > clathrin coated vesicle (CCV) machinery > CCV plasma membrane detachment > dynamin (DRP2) (2)
